7,8-dihydroneopterin triphosphate biosynthesis in Pavo cristatus

Class: Cofactor biosynthesis. Proteins placed by automatic annotation (unreviewed entries).

Sub-pathway: 7,8-dihydroneopterin triphosphate from GTP
Step 1 of 1: GTP cyclohydrolase I (EC 3.5.4.16). Genes: ENSPSTG00000000154.1 (A0A8C9L0N6)
  GTP + H2O = 7,8-dihydroneopterin 3'-triphosphate + formate + H(+) [RHEA:17473]
